Lactobacillus acidophilus SSLB4

Carbohydrate-active enzymes of this genome, by CAZy family (locus or protein name [GenBank protein]).
Taxonomy ID: 1579
Lineage: cellular organisms; Bacteria; Bacillati; Bacillota; Bacilli; Lactobacillales; Lactobacillaceae; Lactobacillus
Glycoside Hydrolases (GH) in 36 proteins; GlycosylTransferases (GT) in 25 proteins; Carbohydrate Esterases (CE) in 1 proteins; Carbohydrate-Binding Modules (CBM) in 5 proteins

GH1 (8): NJU77_04490 [UTH92325.1]; NJU77_03730 [UTH92194.1]; NJU77_04510 [UTH92329.1]; NJU77_04455 [UTH92319.1]; NJU77_07705 [UTH91237.1]; NJU77_01075 [UTH91762.1]; NJU77_08390 [UTH91354.1]; NJU77_06730 [UTH91062.1]
GH2 (1): NJU77_07200 [UTH91146.1]
GH4 (1): NJU77_08310 [UTH91339.1]
GH8 (1): NJU77_00520 [UTH91665.1]
GH13 (4): NJU77_07075 (GtfA) [UTH91125.1]; NJU77_05115 (TreC) [UTH92439.1]; NJU77_03545 [UTH92162.1]; NJU77_02635 (GtfA) [UTH92004.1]
GH25 (3): NJU77_09385 [UTH92494.1]; NJU77_05715 [UTH90882.1]; NJU77_03205 [UTH92101.1]
GH31 (3): NJU77_08885 [UTH91441.1]; NJU77_00695 [UTH91696.1]; NJU77_06725 (YicI) [UTH91061.1]
GH32 (2): NJU77_01970 [UTH91924.1]; NJU77_02625 [UTH92003.1]
GH36 (1): NJU77_07080 [UTH91126.1]
GH42 (1): NJU77_06720 [UTH91060.1]
GH65 (1): NJU77_09155 [UTH91489.1]
GH73 (2): NJU77_00840 (AcmB) [UTH91722.1]; NJU77_02740 [UTH92020.1]
GH78 (1): NJU77_07230 [UTH91152.1]
GH140 (1): NJU77_07265 [UTH91158.1]
GH170 (3): NJU77_06165 (fragment) [UTH92475.1]; NJU77_09280 [UTH91510.1]; NJU77_08375 [UTH91351.1]
GT2 (7): NJU77_08510 [UTH91375.1]; NJU77_06970 [UTH91106.1]; NJU77_08525 [UTH91378.1]; NJU77_06365 [UTH91002.1]; NJU77_00600 [UTH91679.1]; NJU77_00825 [UTH91719.1]; NJU77_00515 [UTH91664.1]
GT4 (5): NJU77_02695 [UTH92012.1]; NJU77_02335 [UTH91960.1]; NJU77_02340 [UTH91961.1]; NJU77_05120 (fragment) [UTH92469.1]; NJU77_08515 (fragment) [UTH91376.1]
GT5 (1): NJU77_03535 (GlgA) [UTH92160.1]
GT8 (2): NJU77_00350 [UTH91637.1]; NJU77_00355 [UTH91638.1]
GT26 (1): NJU77_02690 [UTH92011.1]
GT28 (1): NJU77_04140 (MurG) [UTH92263.1]
GT32 (1): NJU77_02725 [UTH92018.1]
GT35 (1): NJU77_03540 [UTH92161.1]
GT51 (2): NJU77_07795 [UTH91254.1]; NJU77_05810 [UTH90900.1]
GT111 (1): NJU77_08530 [UTH91379.1]
GT119 (2): NJU77_04010 [UTH92239.1]; NJU77_04260 [UTH92285.1]
GT131 (1): NJU77_08505 [UTH91374.1]
CE9 (1): NJU77_00700 (NagA) [UTH91697.1]
CBM34+GH13 (1): NJU77_09160 [UTH91490.1]
CBM41+CBM48+GH13 (1): NJU77_08410 (PulA) [UTH91358.1]
CBM48+GH13 (1): NJU77_03520 (GlgB) [UTH92157.1]
CBM50 (1): NJU77_04885 [UTH92397.1]